A KEGG organism pathway
Organism: Kwoniella bestiolae (Eukaryotes > Fungi > Basidiomycetes > Tremellomycetes)
Projected from a reference pathway through KEGG orthologs, so not all of it need apply to this organism.

[Reaction sequence 1 (genes listed for only part of it)]
Step 1: Propanoyl-CoA <=> Propenoyl-CoA. Propanoyl-CoA + Oxygen <=> Propenoyl-CoA + Hydrogen peroxide (R12356, EC 1.3.3.6). Catalysed by acyl-CoA oxidase: I302_107251 (30211413).
Step 2: Propenoyl-CoA <=> 3-Hydroxypropionyl-CoA. 3-Hydroxypropionyl-CoA <=> Propenoyl-CoA + H2O (R03045, EC 4.2.1.17, 4.2.1.-). Catalysed by enoyl-CoA hydratase: I302_106313 (30209836); multifunctional beta-oxidation protein: I302_104706 (30213622).
Step 3: 3-Hydroxypropionyl-CoA <=> 3-Hydroxypropanoate. 3-Hydroxypropanoate + CoA <=> 3-Hydroxypropionyl-CoA + H2O (R03158, EC 3.1.2.4). Catalysed by 3-hydroxyisobutyryl-CoA hydrolase: I302_105976 (30209499).
Step 4: 3-Hydroxypropanoate <=> 3-Oxopropanoate. Reaction R01608. No gene is listed for this step.
Step 5: 3-Oxopropanoate => Acetyl-CoA. 3-Oxopropanoate + CoA + NAD+ <=> Acetyl-CoA + CO2 + NADH + H+ (R00705, EC 1.2.1.18, 1.2.1.27). Catalysed by malonate-semialdehyde dehydrogenase (acetylating) / methylmalonate-semialdehyde dehydrogenase: I302_108295 (30211736). Alternatively: 3-Oxopropanoate + CoA + NADP+ <=> Acetyl-CoA + CO2 + NADPH + H+ (R00706, EC 1.2.1.18). Catalysed by malonate-semialdehyde dehydrogenase (acetylating) / methylmalonate-semialdehyde dehydrogenase: I302_108295.

[Further reactions]
* beta-Alanine <=> 3-Oxopropanoate. beta-Alanine + 2-Oxoglutarate <=> 3-Oxopropanoate + L-Glutamate (R00908, EC 2.6.1.19). Catalysed by 4-aminobutyrate aminotransferase: I302_104208 (30207316), I302_100575 (30208349); 4-aminobutyrate aminotransferase / (S)-3-amino-2-methylpropionate transaminase: I302_108810 (30212347).
* beta-Alanine => Pantothenate. ATP + (R)-Pantoate + beta-Alanine <=> AMP + Diphosphate + Pantothenate (R02473, EC 6.3.2.1). Catalysed by pantoate--beta-alanine ligase: I302_100752 (30208524).
* L-Aspartate => beta-Alanine. L-Aspartate <=> beta-Alanine + CO2 (R00489, EC 4.1.1.15). Catalysed by glutamate decarboxylase: I302_103460 (30206559).
* 5,6-Dihydrouracil <=> 3-Ureidopropionate. 5,6-Dihydrouracil + H2O <=> 3-Ureidopropionate (R02269, EC 3.5.2.2). Catalysed by dihydropyrimidinase: I302_105596 (30209114).
* 3-Aminopropanal => beta-Alanine. 3-Aminopropanal + NAD+ + H2O <=> beta-Alanine + NADH + H+ (R00904, EC 1.2.1.3). Catalysed by aldehyde dehydrogenase (NAD+): I302_102644 (30205733), I302_100006 (30207777), I302_101050 (30208825), I302_107229 (30211435), I302_108567 (30211459), I302_107929 (30212106); aldehyde dehydrogenase family 7 member A1: I302_103007 (30206102).
* 4-Aminobutyraldehyde => 4-Aminobutanoate. 4-Aminobutyraldehyde + NAD+ + H2O <=> 4-Aminobutanoate + NADH + H+ (R02549, EC 1.2.1.3). Catalysed by aldehyde dehydrogenase (NAD+): I302_102644, I302_100006, I302_101050, I302_107229, I302_108567, I302_107929; aldehyde dehydrogenase family 7 member A1: I302_103007.
* 1,3-Diaminopropane => 3-Aminopropanal. 1,3-Diaminopropane + Oxygen + H2O <=> 3-Aminopropanal + Ammonia + Hydrogen peroxide (R03139, EC 1.4.3.21). Catalysed by primary-amine oxidase: I302_101597 (30204677), I302_102676 (30205769), I302_107422 (30211236), I302_108570 (30211456), I302_108209 (30211825), I302_105102 (30212788).

The pathway described above: beta-Alanine metabolism - Kwoniella bestiolae
KEGG pathway kbi00410
Class: Metabolism > Metabolism of other amino acids
